Organism: Sunxiuqinia dokdonensis. Proteins placed by automatic annotation (unreviewed entries).

Sub-pathway: sulfite from sulfate
Step 1 of 3: sulfate adenylyltransferase (EC 2.7.7.4). Genes: cysN (NC99_09390, A0A0L8VCQ6), cysD (NC99_09380, A0A0L8VD22)
  sulfate + ATP + H(+) = adenosine 5'-phosphosulfate + diphosphate [RHEA:18133]

Sub-pathway: hydrogen sulfide from sulfite (NADPH route)
Step 1 of 1: assimilatory sulfite reductase (NADPH) (EC 1.8.1.2). Genes: cysI (NC99_26190, A0A0L8V7T3)
  hydrogen sulfide + 3 NADP(+) + 3 H2O = sulfite + 3 NADPH + 4 H(+) [RHEA:13801]

Pathway: hydrogen sulfide biosynthesis (sulfur metabolism) in Sunxiuqinia dokdonensis.
